Organism: Solanum lycopersicum
Source: MapMan bin assignment (PLAZA 5.0)

Genes assigned to this bin (3):
- GID1ac (gibberellin receptor GID1ac)
- GID1b-2 (gibberellin receptor GID1b-2)
- GID1b-1 (gibberellin receptor GID1b-1)

MapMan bin: Phytohormone action > gibberellin > perception and signal transduction > receptor protein (GID1)
Identifier: 11.6.2.1
Parent bin: Phytohormone action > gibberellin > perception and signal transduction
